Organism: Cellulomonas aerilata. Proteins placed by automatic annotation (unreviewed entries).

Sub-pathway: (S)-dihydroorotate from bicarbonate
Step 1 of 3: carbamoyl-phosphate synthase (glutamine-hydrolyzing) (EC 6.3.5.5); glutaminase (EC 3.5.1.2). Genes: carA (CAE01nite_11470, A0A512DAA9)
  hydrogencarbonate + L-glutamine + 2 ATP + H2O = carbamoyl phosphate + L-glutamate + 2 ADP + phosphate + 2 H(+) [RHEA:18633]
  L-glutamine + H2O = L-glutamate + NH4(+) [RHEA:15889]
Step 1 of 3: carbamoyl-phosphate synthase (glutamine-hydrolyzing) (EC 6.3.5.5); carbamoyl-phosphate synthase (ammonia) (EC 6.3.4.16). Genes: carB (CAE01nite_11480, A0A512DAB9)
  hydrogencarbonate + L-glutamine + 2 ATP + H2O = carbamoyl phosphate + L-glutamate + 2 ADP + phosphate + 2 H(+) [RHEA:18633]
  hydrogencarbonate + NH4(+) + 2 ATP = carbamoyl phosphate + 2 ADP + phosphate + 2 H(+) [RHEA:18029]
Step 2 of 3: aspartate carbamoyltransferase (EC 2.1.3.2). Genes: pyrB (CAE01nite_11440, A0A512DAC5)
  carbamoyl phosphate + L-aspartate = N-carbamoyl-L-aspartate + phosphate + H(+) [RHEA:20013]
Step 3 of 3: dihydroorotase (EC 3.5.2.3). Genes: pyrC (CAE01nite_11450, A0A512DB00)
  (S)-dihydroorotate + H2O = N-carbamoyl-L-aspartate + H(+) [RHEA:24296]

Sub-pathway: orotate from (S)-dihydroorotate (quinone route)
Step 1 of 1: dihydroorotate dehydrogenase (quinone) (EC 1.3.5.2). Genes: pyrD (CAE01nite_14590, A0A512DB68)
  (S)-dihydroorotate + a quinone = orotate + a quinol [RHEA:30187]

Sub-pathway: UMP from orotate
Step 1 of 2: orotate phosphoribosyltransferase (EC 2.4.2.10). Genes: pyrE (CAE01nite_00200, A0A512D736)
  orotidine 5'-phosphate + diphosphate = orotate + 5-phospho-alpha-D-ribose 1-diphosphate [RHEA:10380]
Step 2 of 2: orotidine-5'-phosphate decarboxylase (EC 4.1.1.23). Genes: pyrF (CAE01nite_11490, A0A512DAB1)
  orotidine 5'-phosphate + H(+) = UMP + CO2 [RHEA:11596]

Pathway: UMP biosynthesis via de novo pathway (pyrimidine metabolism) in Cellulomonas aerilata.
